Organism: Aquilegia oxysepala
Source: MapMan bin assignment (PLAZA 5.0)

Genes assigned to this bin (2):
- Aqoxy3G04323
- Aqoxy6G02406

MapMan bin: Phytohormone action > signalling peptides > NCRP (non-cysteine-rich-peptide) category > PNP-peptide activity > PNP peptide receptor (PNP-R)
Identifier: 11.10.1.12.2
Parent bin: Phytohormone action > signalling peptides > NCRP (non-cysteine-rich-peptide) category > PNP-peptide activity
